Amino sugar and nucleotide sugar metabolism - Pseudonocardia petroleophila
KEGG pathway ppel00520
Organism: Pseudonocardia petroleophila (Prokaryotes > Bacteria > Actinomycetota > Pseudonocardia)
Genes are placed on KEGG's reference pathway by orthology. The organism may not use every step.
Class: Metabolism > Glycan biosynthesis and metabolism

[UDP-MurNAc biosynthesis, Fru-6P => UDP-MurNAc (module M00995, complete in this genome)]
Step 1: D-Fructose 6-phosphate => D-Glucosamine 6-phosphate. L-Glutamine + D-Fructose 6-phosphate <=> L-Glutamate + D-Glucosamine 6-phosphate (R00768, EC 2.6.1.16). Catalysed by glutamine---fructose-6-phosphate transaminase (isomerizing): glmS (H6H00_13660).
Step 2: D-Glucosamine 6-phosphate <=> alpha-D-Glucosamine 1-phosphate. alpha-D-Glucosamine 1-phosphate <=> D-Glucosamine 6-phosphate (R02060, EC 5.4.2.10). Catalysed by phosphoglucosamine mutase: H6H00_12400.
Step 3: alpha-D-Glucosamine 1-phosphate => N-Acetyl-alpha-D-glucosamine 1-phosphate. Acetyl-CoA + alpha-D-Glucosamine 1-phosphate <=> CoA + N-Acetyl-alpha-D-glucosamine 1-phosphate (R05332, EC 2.3.1.157). Catalysed by bifunctional UDP-N-acetylglucosamine pyrophosphorylase / glucosamine-1-phosphate N-acetyltransferase: glmU (H6H00_04295).
Step 4: N-Acetyl-alpha-D-glucosamine 1-phosphate => UDP-N-acetyl-alpha-D-glucosamine. UTP + N-Acetyl-alpha-D-glucosamine 1-phosphate <=> Diphosphate + UDP-N-acetyl-alpha-D-glucosamine (R00416, EC 2.7.7.23). Catalysed by bifunctional UDP-N-acetylglucosamine pyrophosphorylase / glucosamine-1-phosphate N-acetyltransferase: glmU.
Step 5: UDP-N-acetyl-alpha-D-glucosamine => UDP-N-acetyl-3-(1-carboxyvinyl)-D-glucosamine. Phosphoenolpyruvate + UDP-N-acetyl-alpha-D-glucosamine <=> UDP-N-acetyl-3-(1-carboxyvinyl)-D-glucosamine + Orthophosphate (R00660, EC 2.5.1.7). Catalysed by UDP-N-acetylglucosamine 1-carboxyvinyltransferase: murA (H6H00_13970).
Step 6: UDP-N-acetyl-3-(1-carboxyvinyl)-D-glucosamine => UDP-N-acetylmuramate. UDP-N-acetylmuramate + NAD+ <=> UDP-N-acetyl-3-(1-carboxyvinyl)-D-glucosamine + NADH + H+ (R03191, EC 1.3.1.98). Catalysed by UDP-N-acetylmuramate dehydrogenase: H6H00_05340. Alternatively: UDP-N-acetylmuramate + NADP+ <=> UDP-N-acetyl-3-(1-carboxyvinyl)-D-glucosamine + NADPH + H+ (R03192, EC 1.3.1.98). Catalysed by UDP-N-acetylmuramate dehydrogenase: H6H00_05340.

[UDP-Glc biosynthesis, Glc => UDP-Glc (module M00549, complete in this genome)]
Step 1: alpha-D-Glucose => alpha-D-Glucose 6-phosphate. ATP + alpha-D-Glucose <=> ADP + alpha-D-Glucose 6-phosphate (R01786, EC 2.7.1.2). Catalysed by glucokinase: H6H00_30450, H6H00_27640. Alternatively: Polyphosphate + alpha-D-Glucose <=> Polyphosphate + alpha-D-Glucose 6-phosphate (R02189, EC 2.7.1.63). Catalysed by polyphosphate glucokinase: H6H00_17825.
Step 2: alpha-D-Glucose 6-phosphate <=> D-Glucose 1-phosphate. D-Glucose 1-phosphate <=> alpha-D-Glucose 6-phosphate (R00959, EC 5.4.2.2). Catalysed by phosphoglucomutase: H6H00_30085.
Step 3: D-Glucose 1-phosphate <=> UDP-glucose. UTP + D-Glucose 1-phosphate <=> Diphosphate + UDP-glucose (R00289, EC 2.7.7.9). Catalysed by UTP--glucose-1-phosphate uridylyltransferase: H6H00_04480.

[GDP-Man biosynthesis, Fru-6P => GDP-Man (module M01000, complete in this genome)]
Step 1: D-Fructose 6-phosphate <=> D-Mannose 6-phosphate. D-Mannose 6-phosphate <=> D-Fructose 6-phosphate (R00772, EC 5.3.1.8). Catalysed by mannose-6-phosphate isomerase: manA (H6H00_13265).
Step 2: D-Mannose 6-phosphate <=> D-Mannose 1-phosphate (R01818, EC 5.4.2.8). Catalysed by phosphomannomutase: H6H00_12915, H6H00_13250.
Step 3: D-Mannose 1-phosphate <=> GDP-mannose. GTP + D-Mannose 1-phosphate <=> Diphosphate + GDP-mannose (R00885, EC 2.7.7.13). Catalysed by mannose-1-phosphate guanylyltransferase: H6H00_13195.

[UDP-Gal biosynthesis, Gal => UDP-Gal (module M00554, complete in this genome)]
Step 1: alpha-D-Galactose => alpha-D-Galactose 1-phosphate. ATP + alpha-D-Galactose <=> ADP + alpha-D-Galactose 1-phosphate (R01092, EC 2.7.1.6). Catalysed by galactokinase: galK (H6H00_30735).
Step 2: alpha-D-Galactose 1-phosphate <=> UDP-alpha-D-galactose. UDP-glucose + alpha-D-Galactose 1-phosphate <=> D-Glucose 1-phosphate + UDP-alpha-D-galactose (R00955, EC 2.7.7.12). Catalysed by UDPglucose--hexose-1-phosphate uridylyltransferase: galT (H6H00_30730).

[UDP-Galf biosynthesis, UDP-Glc => UDP-Galf (module M01004, complete in this genome)]
Step 1: UDP-glucose <=> UDP-alpha-D-galactose (R00291, EC 5.1.3.2). Catalysed by UDP-glucose 4-epimerase: galE (H6H00_29730), H6H00_11265.
Step 2: UDP-alpha-D-galactose <=> UDP-alpha-D-galactofuranose (R00505, EC 5.4.99.9). Catalysed by UDP-galactopyranose mutase: glf (H6H00_07650).

[Further reactions]
- UDP-glucose => UDP-glucuronate. UDP-glucose + H2O + 2 NAD+ <=> UDP-glucuronate + 2 NADH + 2 H+ (R00286, EC 1.1.1.22). Catalysed by UDPglucose 6-dehydrogenase: H6H00_07570, H6H00_15045.
- UDP-N-acetyl-alpha-D-glucosamine <=> UDP-N-acetyl-D-mannosamine (R00420, EC 5.1.3.14). Catalysed by UDP-N-acetylglucosamine 2-epimerase (non-hydrolysing): wecB (H6H00_14785), H6H00_09475.
- Chitobiose => N-Acetyl-D-glucosamine. Chitobiose + H2O <=> 2 N-Acetyl-D-glucosamine (R00022, EC 3.2.1.52). Catalysed by beta-N-acetylhexosaminidase: H6H00_02085.
- alpha-D-Glucose 6-phosphate <=> beta-D-Fructose 6-phosphate (R02740, EC 5.3.1.9). Catalysed by glucose-6-phosphate isomerase: pgi (H6H00_17820).
- alpha-D-Glucose 6-phosphate <=> D-Fructose 6-phosphate (R13199, EC 5.3.1.9). Catalysed by glucose-6-phosphate isomerase: pgi.
- D-Glucose 1-phosphate <=> ADP-glucose. ATP + D-Glucose 1-phosphate <=> Diphosphate + ADP-glucose (R00948, EC 2.7.7.27). Catalysed by glucose-1-phosphate adenylyltransferase: glgC (H6H00_03525).
- D-Glucose 1-phosphate <=> CDP-glucose. CTP + D-Glucose 1-phosphate <=> Diphosphate + CDP-glucose (R00956, EC 2.7.7.33). Catalysed by glucose-1-phosphate cytidylyltransferase: H6H00_06965, H6H00_09575, H6H00_15010, H6H00_23230.
- UDP-L-arabinose <=> UDP-L-arabinofuranose (R09009, EC 5.4.99.9). Catalysed by UDP-galactopyranose mutase: glf.
- GDP-mannose => GDP-D-mannuronate. GDP-mannose + H2O + 2 NAD+ <=> GDP-D-mannuronate + 2 NADH + 2 H+ (R00880, EC 1.1.1.132). Catalysed by GDP-mannose 6-dehydrogenase: H6H00_14920.
- D-Fructose => D-Fructose 6-phosphate. ATP + D-Fructose <=> ADP + D-Fructose 6-phosphate (R00760, EC 2.7.1.4). Catalysed by fructokinase: H6H00_00255.

[Other genes on the map]
- H6H00_14690: nucleotide sugar dehydrogenase [K13015; EC 1.1.1.136]

[Modules complete in this genome]
- UDP-Glc biosynthesis, Glc => UDP-Glc (M00549)
- UDP-Gal biosynthesis, Gal => UDP-Gal (M00554)
- UDP-GlcNAc biosynthesis, prokaryotes, Fru-6P => UDP-GlcNAc (M00909)
- UDP-MurNAc biosynthesis, Fru-6P => UDP-MurNAc (M00995)
- UDP-Galf biosynthesis, UDP-Glc => UDP-Galf (M01004)
- GDP-Man biosynthesis, Fru-6P => GDP-Man (M01000)
